Target: KMT5B
Organism: Homo sapiens
Evidence: text mining, prediction, high-throughput screens or automatic expansion of pathway diagrams; not curated as such by hand
Identifier: Q4FZB7
Protein name: Histone-lysine N-methyltransferase KMT5B

Text-mined or predicted regulation:
MYC (Myc proto-oncogene protein) induces transcription of KMT5B [ExTRI; PMID 25117713]
NCOA2 (Nuclear receptor coactivator 2) induces transcription of KMT5B [ExTRI; PMID 19074285]
Transcription factors without a cited paper, each regulates transcription of KMT5B: CEBPA, E2F4, EGR1, ESR1, ETS1, FOXA1, GATA3, HNF4A, PRDM14, SOX2, STAT1, TFAP2C [PAZAR, DoRothEA confidence D]; CTCF [ARACNe-GTEx, PAZAR, DoRothEA confidence D]; ETV1, HMGN3 [ReMap, DoRothEA confidence D]; TP53 [PAZAR, ReMap, DoRothEA confidence B]